# Cellular respiration > oxidative phosphorylation > NADH dehydrogenase complex > non-core modules > beta subcomplex > component NDUFB10

Organism: Physcomitrium patens
Source: MapMan bin assignment (PLAZA 5.0)

Genes assigned to this bin (1):
- Pp3c9_26150

Identifier: 2.4.1.4.2.8
Parent bin: Cellular respiration > oxidative phosphorylation > NADH dehydrogenase complex > non-core modules > beta subcomplex
